Glycerolipid metabolism - Nematolebias whitei (Rio pearlfish)
KEGG pathway nwh00561
Organism: Nematolebias whitei (Rio pearlfish) (Eukaryotes > Animals > Fishes > other Teleostei)
Derived from the reference map by orthology, which does not show that the pathway is active here.
Class: Metabolism > Lipid metabolism

Triacylglycerol biosynthesis (module M00089, complete in this genome):
1) sn-Glycerol 3-phosphate => 1-Acyl-sn-glycerol 3-phosphate. sn-Glycerol 3-phosphate + Acyl-CoA <=> 1-Acyl-sn-glycerol 3-phosphate + CoA (R00851, EC 2.3.1.15). Catalysed by glycerol-3-phosphate O-acyltransferase 1/2: gpat2 (119413253), gpam (119424005); glycerol-3-phosphate O-acyltransferase 3/4: agpat9l (119413857), gpat4 (119414007), gpat3 (119425100).
2) 1-Acyl-sn-glycerol 3-phosphate => Phosphatidate. Phosphatidate + CoA <=> 1-Acyl-sn-glycerol 3-phosphate + Acyl-CoA (R02241, EC 2.3.1.51). Catalysed by lysophosphatidate acyltransferase: agpat2 (119424832); lysocardiolipin and lysophospholipid acyltransferase: lclat1 (119427002); lysophospholipid acyltransferase 1/2: mboat1 (119410350), mboat2b (119418667), mboat2a (119427574); lysophosphatidic acid acyltransferase / lysophosphatidylinositol acyltransferase: agpat4 (119417935), agpat3 (119419541); lysophosphatidiate acyltransferase: agpat5 (119411851).
3) Phosphatidate => 1,2-Diacyl-sn-glycerol. Phosphatidate + H2O <=> 1,2-Diacyl-sn-glycerol + Orthophosphate (R02239, EC 3.1.3.4). Catalysed by phospholipid phosphatase: plpp3 (119407478), 119407853, 119413278, 119414437, ppap2d (119421724), 119422771, plpp1a (119424843), plpp2a (119427765); phosphatidate phosphatase LPIN: 119412240, lpin2 (119415193), 119418519, 119423291, 119426599; diacylglycerol diphosphate phosphatase / phosphatidate phosphatase: plpp5 (119413245), plpp4 (119422450).
4) 1,2-Diacyl-sn-glycerol => Triacylglycerol. Triacylglycerol + CoA <=> 1,2-Diacyl-sn-glycerol + Acyl-CoA (R02251, EC 2.3.1.20). Catalysed by diacylglycerol O-acyltransferase 1: dgat1b (119409426), dgat1a (119425868); diacylglycerol O-acyltransferase 2: mogat3b (119420166), dgat2 (119420715).

Acylglycerol degradation (module M00098, complete in this genome):
1) Triacylglycerol => 1,2-Diacyl-sn-glycerol. Triacylglycerol + H2O <=> 1,2-Diacyl-sn-glycerol + Fatty acid (R02250, EC 3.1.1.3). Catalysed by bile salt-stimulated lipase: 119412975, cel.2 (119424943); patatin-like phospholipase domain-containing protein 3: pnpla3 (119428366); pancreatic lipase-related protein 1: 119420515; patatin-like phospholipase domain-containing protein 2: pnpla2 (119415787), 119416090, 119417263; hepatic triacylglycerol lipase: lipca (119428267); endothelial lipase: lipg (119413855).
2) 1,2-Diacyl-sn-glycerol => 1-Acylglycerol. 1,2-Diacyl-sn-glycerol + H2O <=> 1-Acylglycerol + Fatty acid (R02687, EC 3.1.1.3). Catalysed by bile salt-stimulated lipase: 119412975, cel.2; patatin-like phospholipase domain-containing protein 3: pnpla3; pancreatic lipase-related protein 1: 119420515; patatin-like phospholipase domain-containing protein 2: pnpla2, 119416090, 119417263; hepatic triacylglycerol lipase: lipca; endothelial lipase: lipg.
3) 1-Acylglycerol => Glycerol. 1-Acylglycerol + H2O <=> Glycerol + Fatty acid (R01351, EC 3.1.1.23). Catalysed by acylglycerol lipase: mgll (119417707); abhydrolase domain-containing protein 16A: abhd16a (119409334).

Further reactions:
Glycerol => sn-Glycerol 3-phosphate. ATP + Glycerol <=> ADP + sn-Glycerol 3-phosphate (R00847, EC 2.7.1.30). Catalysed by glycerol kinase: 119419494, gk (119428857).
1-Acylglycerol => 1-Acyl-sn-glycerol 3-phosphate. ATP + 1-Acylglycerol <=> ADP + 1-Acyl-sn-glycerol 3-phosphate (R02757, EC 2.7.1.94). Catalysed by acylglycerol kinase: agk (119415623).
1-Acylglycerol => 1,2-Diacyl-sn-glycerol. Acyl-CoA + 1-Acylglycerol <=> CoA + 1,2-Diacyl-sn-glycerol (R03755, EC 2.3.1.22). Catalysed by 2-acylglycerol O-acyltransferase 2: mogat3a (119410378), mogat2 (119420716); DGAT1/2-independent enzyme synthesizing storage lipids: tmem68 (119414946).
1,2-Diacyl-sn-glycerol => Phosphatidate. ATP + 1,2-Diacyl-sn-glycerol <=> ADP + Phosphatidate (R02240, EC 2.7.1.107). Catalysed by diacylglycerol kinase (ATP): 119408825, dgkb (119409613), 119411453, dgkab (119411973), dgkzb (119416112), dgkaa (119417465), dgkh (119419700), si:dkey-172j4.3 (119420955), dgke (119422703), dgki (119428290).
Digalactosyl-diacylglycerol => 1,2-Diacyl-3-beta-D-galactosyl-sn-glycerol. Digalactosyl-diacylglycerol + H2O <=> 1,2-Diacyl-3-beta-D-galactosyl-sn-glycerol + D-Galactose (R04470, EC 3.2.1.22). Catalysed by alpha-galactosidase: gla (119408854).
Triacylglycerol => Fatty acid + 1,2-Diacyl-sn-glycerol. Glycerol + Fatty acid <=> Triacylglycerol (R01350, EC 3.1.1.34). Catalysed by lipoprotein lipase: lpl2a (119407848), lpla (119430661).
1-Acylglycerol => 1,2-Diacyl-sn-glycerol. 2,3-Dehydroacyl-CoA + 1-Acylglycerol <=> CoA + 1,2-Diacyl-sn-glycerol (R03756, EC 2.3.1.22). Catalysed by 2-acylglycerol O-acyltransferase 2: mogat3a, mogat2; DGAT1/2-independent enzyme synthesizing storage lipids: tmem68.
Glycerone => Glycerone phosphate. ATP + Glycerone <=> ADP + Glycerone phosphate (R01011, EC 2.7.1.29). Catalysed by triose/dihydroxyacetone kinase / FAD-AMP lyase (cyclizing): tkfc (119417194).
Glycerol <=> D-Glyceraldehyde. Glycerol + NAD+ <=> D-Glyceraldehyde + NADH + H+ (R01036, EC 1.1.1.21). Catalysed by aldehyde reductase: 119428179.
D-Glyceraldehyde <=> D-Glycerate. D-Glyceraldehyde + NAD+ + H2O <=> D-Glycerate + NADH + H+ (R01752, EC 1.2.1.3). Catalysed by aldehyde dehydrogenase (NAD+): 119409582, 119411031, aldh3a2b (119419963), aldh16a1 (119422063); aldehyde dehydrogenase family 9 member A1: aldh9a1b (119415014), 119430681; aldehyde dehydrogenase family 7 member A1: aldh7a1 (119430630).
D-Glycerate => 2-Phospho-D-glycerate. D-Glycerate + ATP <=> 2-Phospho-D-glycerate + ADP (R08572, EC 2.7.1.165). Catalysed by glycerate 2-kinase: glyctk (119412385).
Glycerol <=> D-Glyceraldehyde. Glycerol + NADP+ <=> D-Glyceraldehyde + NADPH + H+ (R01041, EC 1.1.1.2, 1.1.1.21). Catalysed by alcohol dehydrogenase (NADP+): akr1a1b (119407896); aldehyde reductase: 119428179.

Modules complete in this genome:
Acylglycerol degradation (M00098)
Triacylglycerol biosynthesis (M00089)
